Exchange and demand reactions in unclassified Clostridiales 5 (metagenomic species pangenome msp_0755c)
Subsystem of Gut microbiome atlas model msp_0755c, a genome-scale metabolic model of unclassified Clostridiales 5 (metagenomic species pangenome msp_0755c). It holds 120 reactions.

Boundary reactions, boundary, both ways: Cl-; Cu2+; Mg; Ca2+; H2O; H2; Fe2+; fe3; L-Alanine; L-Arginine; L-Asparagine; L-Aspartate; L-Cysteine; L-Glutamate; L-Glutamine; L-Histidine; L-Isoleucine; L-Leucine; L-Lysine; L-Methionine; L-Phenylalanine; L-Threonine; L-Tryptophan; L-Tyrosine; L-Valine; Glycine; L-Proline; Mn2+; Co2+; Folate; H+; Zn2+; L-Serine.

Boundary reactions, boundary, closed by default: Sulfate; NH3; Nitrite; O2; H2S; Amylotriose; BIOT; Cytidine; Cytosine; D-Alanine; Deoxyguanosine; Deoxyinosine; Deoxyuridine; GLUM; Glycerol; GSH; Guanine; Homocysteine; L-Inositol; Ornithine; PPi; XAN; 5'-Deoxyadenosine; Citrate; Cys-Gly; Glycolaldehyde; Maltohexaose; Methanol; N-Acetyl-D-glucosamine; Putrescine; Sorbitol; Spermidine; Thiamin; Oxidized glutathione; Adenine; 4-Hydroxybenzoate; D-Glutamate; N-Acetyl-D-mannosamine; Siroheme; Menaquinone 7; 2-Demethylmenaquinone 8; Menaquinone 8; Ubiquinone-8; Neu5Ac; Nicotinamide ribonucleotide; 1,2-Diacyl-sn-glycerol dioctadecanoyl; Oxalate; Amylose; Melitose; H2O2; NO; Sulfite.

Boundary reactions, boundary, leaves the system: Biomass; Butyrate; Ethanol; Formate; CO2; Acetate; Succinate; Acetaldehyde; Choline; Acetoacetate; Fumarate; Isovaleric acid.

Boundary reactions, boundary, enters the system: Phosphate; D-Glucose; Adenosine; AMP; Deoxycytidine; D-Ribose; Heme; HYXN; Inosine; LACT; Maltose; Niacin; Pyridoxal; Riboflavin; Sucrose; Uracil; Uridine; PAN; D-Fructose; D-Mannose; beta D-Galactose; Starch; Melibiose.